Protein glycosylation in Paenibacillus pectinilyticus

Class: Protein modification. Proteins placed by automatic annotation (unreviewed entries).

Other members. Genes: A8709_08460 (A0A1C1A848)
